Gluconeogenesis in Aureimonas pseudogalii

Class: Carbohydrate biosynthesis. Proteins placed by automatic annotation (unreviewed entries).

Member: glucose-6-phosphate isomerase (EC 5.3.1.9). Genes: pgi (GGR04_000436, A0A7W6EDD4)
  alpha-D-glucose 6-phosphate = beta-D-fructose 6-phosphate [RHEA:11816]
Member: triose-phosphate isomerase (EC 5.3.1.1). Genes: GGR04_001792 (A0A7W6H4S0), tpiA (GGR04_002526, A0A7W6H509)
  D-glyceraldehyde 3-phosphate = dihydroxyacetone phosphate [RHEA:18585]
Member: phosphoenolpyruvate carboxykinase (ATP) (EC 4.1.1.49). Genes: pckA (GGR04_001599, A0A7W6EAJ6)
  oxaloacetate + ATP = phosphoenolpyruvate + ADP + CO2 [RHEA:18617]
Member: pyruvate carboxylase (EC 6.4.1.1). Genes: GGR04_001151 (A0A7W6E9Q4)
  hydrogencarbonate + pyruvate + ATP = oxaloacetate + ADP + phosphate + H(+) [RHEA:20844]
